A KEGG organism pathway
Organism: Orcinus orca (killer whale) (Eukaryotes > Animals > Mammals > Artiodactyla)
Derived from the reference map by orthology, which does not show that the pathway is active here.

## Reactions
* Capecitabine (JAN/USP/INN) => 5'-Deoxy-5-fluorocytidine. Capecitabine + H2O <=> 5'-Deoxy-5-fluorocytidine + 1-Pentanol + CO2 (R08220, EC 3.1.1.1). Catalysed by carboxylesterase 1: 101276480, 101287207; carboxylesterase 2: CES2 (101273896).
* 5'-Deoxy-5-fluorocytidine => Doxifluridine (JP19/INN). 5'-Deoxy-5-fluorocytidine + H2O <=> 5'-Deoxy-5-fluorouridine + Ammonia (R08221, EC 3.5.4.5). Catalysed by cytidine deaminase: CDA (101287644); cytidine deaminase: CDADC1 (101274928).
* Doxifluridine (JP19/INN) => Fluorouracil (JP19/USP/INN). 5'-Deoxy-5-fluorouridine + Orthophosphate <=> 5-FU + 5-Deoxyribose-1-phosphate (R08222, EC 2.4.2.4). Catalysed by thymidine phosphorylase: TYMP (101281927).
* Fluorouracil (JP19/USP/INN) => 5,6-Dihydro-5-fluorouracil. 5-FU + NADPH + H+ <=> 5,6-Dihydro-5-fluorouracil + NADP+ (R08226, EC 1.3.1.2). Catalysed by dihydropyrimidine dehydrogenase (NADP+): DPYD (101279013).
* 5,6-Dihydro-5-fluorouracil => alpha-Fluoro-beta-ureidopropionic acid. 5,6-Dihydro-5-fluorouracil + H2O <=> alpha-Fluoro-beta-ureidopropionic acid (R08227, EC 3.5.2.2). Catalysed by dihydropyrimidinase: DPYS (101276141).
* alpha-Fluoro-beta-ureidopropionic acid => alpha-Fluoro-beta-alanine. alpha-Fluoro-beta-ureidopropionic acid + H2O <=> alpha-Fluoro-beta-alanine + CO2 + Ammonia (R08228, EC 3.5.1.6). Catalysed by beta-ureidopropionase: UPB1 (101278487).
* Fluorouracil (JP19/USP/INN) <=> 5-Fluorouridine. 5-FU + alpha-D-Ribose 1-phosphate <=> 5-Fluorouridine + Orthophosphate (R08229, EC 2.4.2.3). Catalysed by uridine phosphorylase: UPP1 (101271873), UPP2 (101285618).
* 5-Fluorouridine => 5-Fluorouridine monophosphate. 5-Fluorouridine + ATP <=> 5-Fluorouridine monophosphate + ADP (R08232, EC 2.7.1.48). Catalysed by uridine kinase: UCKL1 (101277545), UCK2 (101277669), UCK1 (101278231).
* 5-Fluorouridine monophosphate => 5-Fluorouridine diphosphate. ATP + 5-Fluorouridine monophosphate <=> ADP + 5-Fluorouridine diphosphate (R11891, EC 2.7.4.14). Catalysed by UMP-CMP kinase: CMPK1 (101270951).
* 5-Fluorouridine diphosphate => 5-Fluorodeoxyuridine diphosphate. 5-Fluorodeoxyuridine diphosphate + Thioredoxin disulfide + H2O <=> 5-Fluorouridine diphosphate + Thioredoxin (R11893, EC 1.17.4.1). Catalysed by ribonucleoside-diphosphate reductase subunit M1: RRM1 (101285550); ribonucleoside-diphosphate reductase subunit M2: RRM2 (101270798), RRM2B (101273644), 105748332.
* 5-Fluorodeoxyuridine diphosphate => 5-Fluorodeoxyuridine triphosphate. ATP + 5-Fluorodeoxyuridine diphosphate <=> ADP + 5-Fluorodeoxyuridine triphosphate (R11895, EC 2.7.4.6). Catalysed by nucleoside-diphosphate kinase: NME4 (101271601), NME3 (101282221), NME6 (101283195), NME7 (101285935), NME1 (101286238), 105747718.
* 5-Fluorodeoxyuridine triphosphate => 5-Fluorodeoxyuridine monophosphate. 5-Fluorodeoxyuridine triphosphate + H2O <=> 5-Fluorodeoxyuridine monophosphate + Diphosphate (R11896, EC 3.6.1.23). Catalysed by dUTP diphosphatase: 101271467, DUT (101272074), 101274217.
* 5-Fluorodeoxyuridine monophosphate => 5-Fluorodeoxyuridine diphosphate. ATP + 5-Fluorodeoxyuridine monophosphate <=> ADP + 5-Fluorodeoxyuridine diphosphate (R11892, EC 2.7.4.14). Catalysed by UMP-CMP kinase: CMPK1.
* 5-Fluorouridine diphosphate => 5-Fluorouridine triphosphate. ATP + 5-Fluorouridine diphosphate <=> ADP + 5-Fluorouridine triphosphate (R11894, EC 2.7.4.6). Catalysed by nucleoside-diphosphate kinase: NME4, NME3, NME6, NME7, NME1, 105747718.
* Fluorouracil (JP19/USP/INN) <=> Floxuridine (USP/INN). 5-FU + 2-Deoxy-D-ribose 1-phosphate <=> 5-Fluorodeoxyuridine + Orthophosphate (R08230, EC 2.4.2.4). Catalysed by thymidine phosphorylase: TYMP.
* Floxuridine (USP/INN) => 5-Fluorodeoxyuridine monophosphate. 5-Fluorodeoxyuridine + ATP <=> 5-Fluorodeoxyuridine monophosphate + ADP (R08233, EC 2.7.1.21). Catalysed by thymidine kinase: TK2 (101281107), TK1 (101284339).
* Fluorouracil (JP19/USP/INN) => 5-Fluorouridine monophosphate. 5-FU + 5-Phospho-alpha-D-ribose 1-diphosphate <=> 5-Fluorouridine monophosphate + Diphosphate (R08231, EC 2.4.2.10). Catalysed by uridine monophosphate synthetase: UMPS (101280856).
* Mercaptopurine (INN) => 6-Thiourate. 6-Mercaptopurine + 2 H2O + 2 Oxygen <=> 6-Thiourate + 2 Hydrogen peroxide (R08235, EC 1.17.3.2). Catalysed by xanthine dehydrogenase/oxidase: XDH (101284574).
* Mercaptopurine (INN) => 6-Methylmercaptopurine. 6-Mercaptopurine + S-Adenosyl-L-methionine <=> 6-Methylmercaptopurine + S-Adenosyl-L-homocysteine (R08236, EC 2.1.1.67). Catalysed by thiopurine S-methyltransferase: TPMT (101271523).
* 6-Methylmercaptopurine => 6-Methylthiopurine 5'-monophosphate ribonucleotide. 6-Methylmercaptopurine + 5-Phospho-alpha-D-ribose 1-diphosphate <=> 6-Methylthiopurine 5'-monophosphate ribonucleotide + Diphosphate (R08238, EC 2.4.2.8). Catalysed by hypoxanthine phosphoribosyltransferase: 101269848, HPRT1 (101273934), 101282725, 101283390.
* Mercaptopurine (INN) => 6-Thioinosine-5'-monophosphate. 6-Mercaptopurine + 5-Phospho-alpha-D-ribose 1-diphosphate <=> 6-Thioinosine-5'-monophosphate + Diphosphate (R08237, EC 2.4.2.8). Catalysed by hypoxanthine phosphoribosyltransferase: 101269848, HPRT1, 101282725, 101283390.
* 6-Thioinosine-5'-monophosphate => 6-Methylthiopurine 5'-monophosphate ribonucleotide. 6-Thioinosine-5'-monophosphate + S-Adenosyl-L-methionine <=> 6-Methylthiopurine 5'-monophosphate ribonucleotide + S-Adenosyl-L-homocysteine (R08239, EC 2.1.1.67). Catalysed by thiopurine S-methyltransferase: TPMT.
* 6-Thioinosine-5'-monophosphate => 6-Thioxanthine 5'-monophosphate. 6-Thioinosine-5'-monophosphate + NAD+ + H2O <=> 6-Thioxanthine 5'-monophosphate + NADH + H+ (R08240, EC 1.1.1.205). Catalysed by IMP dehydrogenase: IMPDH2 (101269275), IMPDH1 (101280143), 101289728.
* 6-Thioxanthine 5'-monophosphate => 6-Thioguanosine monophosphate. 6-Thioxanthine 5'-monophosphate + ATP + L-Glutamine + H2O <=> 6-Thioguanosine monophosphate + AMP + Diphosphate + L-Glutamate (R08244, EC 6.3.5.2). Catalysed by GMP synthase (glutamine-hydrolysing): GMPS (101278214).
* 6-Thioguanosine monophosphate => 6-Methylthioguanosine monophosphate. 6-Thioguanosine monophosphate + S-Adenosyl-L-methionine <=> 6-Methylthioguanosine monophosphate + S-Adenosyl-L-homocysteine (R08246, EC 2.1.1.67). Catalysed by thiopurine S-methyltransferase: TPMT.
* 6-Mercaptopurine ribonucleoside triphosphate => 6-Thioinosine-5'-monophosphate. 6-Mercaptopurine ribonucleoside triphosphate + H2O <=> 6-Thioinosine-5'-monophosphate + Diphosphate (R08243, EC 3.6.1.66). Catalysed by XTP/dITP diphosphohydrolase: ITPA (101288967).
* Tioguanine (INN) => 6-Thioguanosine monophosphate. Thioguanine + 5-Phospho-alpha-D-ribose 1-diphosphate <=> 6-Thioguanosine monophosphate + Diphosphate (R08245, EC 2.4.2.8). Catalysed by hypoxanthine phosphoribosyltransferase: 101269848, HPRT1, 101282725, 101283390.
* Isoniazid (JP19/USP/INN) => N-Acetylisoniazid. Acetyl-CoA + Isoniazid <=> CoA + N-Acetylisoniazid (R08248, EC 2.3.1.5). Catalysed by arylamine N-acetyltransferase: 101280132.
* N-Acetylisoniazid => Isonicotinic acid + Acetylhydrazine. N-Acetylisoniazid + H2O <=> Acetylhydrazine + Isonicotinic acid (R08249, EC 3.1.1.1). Catalysed by carboxylesterase 1: 101276480, 101287207.
* Acetylhydrazine => N,N'-Diacetylhydrazine. Acetyl-CoA + Acetylhydrazine <=> CoA + N,N'-Diacetylhydrazine (R08250, EC 2.3.1.5). Catalysed by arylamine N-acetyltransferase: 101280132.
* Hydrazine => Acetylhydrazine. Acetyl-CoA + Hydrazine <=> CoA + Acetylhydrazine (R11902, EC 2.3.1.5). Catalysed by arylamine N-acetyltransferase: 101280132.
* Acetylhydrazine => Hepatotoxins. Acetylhydrazine + NADPH + H+ + Oxygen <=> Hepatotoxins + NADP+ + H2O (R11904, EC 1.14.14.-). Catalysed by cytochrome P450 family 2 subfamily E1: 101275906.
* Hepatotoxins => R-S-Glutathione. Hepatotoxins + Glutathione <=> R-S-Glutathione (R11905, EC 2.5.1.18). Catalysed by glutathione S-transferase: 101269237, 101274170, GSTA4 (101274411), 101276413, GSTO1 (101276819), 101278682, MGST1 (101280014), MGST2 (101282613), MGST3 (101289923), 101290060, 101290313, 105747731; glutathione S-transferase P: 101269985, 101270233.
* Isoniazid (JP19/USP/INN) => Hydrazine + Isonicotinic acid. Isoniazid + H2O <=> Isonicotinic acid + Hydrazine (R08251, EC 3.1.1.1). Catalysed by carboxylesterase 1: 101276480, 101287207.
* Irinotecan (INN) => SN-38. Irinotecan + H2O <=> SN-38 + 1,4'-Bipiperidine-1'-carboxylic acid (R08255, EC 3.1.1.1). Catalysed by carboxylesterase 1: 101276480, 101287207; carboxylesterase 2: CES2.
* SN-38 => SN38 glucuronide. SN-38 + UDP-glucuronate <=> SN38 glucuronide + UDP (R08259, EC 2.4.1.17). Catalysed by glucuronosyltransferase: 101274822, 101276329, 101276585, 101277301.
* SN38 glucuronide => SN-38. SN38 glucuronide + H2O <=> SN-38 + D-Glucuronate (R08260, EC 3.2.1.31). Catalysed by beta-glucuronidase: GUSB (101271348).
* NPC => SN-38. NPC + H2O <=> SN-38 + 4-Amino-1-piperidinecarboxylic acid (R08258, EC 3.1.1.1). Catalysed by carboxylesterase 1: 101276480, 101287207; carboxylesterase 2: CES2.
* Isoniazid (JP19/USP/INN) => Isonicotinoyl radical. Isoniazid + Hydrogen peroxide <=> Isonicotinoyl radical + Diimine + 2 H2O (R11906, EC 1.11.2.2). Catalysed by myeloperoxidase: MPO (101290133).

Name of this pathway: Drug metabolism - other enzymes - Orcinus orca (killer whale)
KEGG pathway oor00983
Class: Metabolism > Xenobiotics biodegradation and metabolism
